Translation factors in Ketobacter alkanivorans GI5

Genome GCF_002863865.1 (Gammaproteobacteria); 11 of 21 orthologous groups present.

- TufA, Translation elongation factor EF-Tu, a GTPase (COG0050): Kalk_RS06355 (WP_101893403.1, 396 aa)
- Pth, Peptidyl-tRNA hydrolase (COG0193; EC 3.1.1.29): Kalk_RS17035 (WP_101895396.1, 197 aa)
- PrfA, Protein chain release factor RF1 (COG0216): Kalk_RS17075 (WP_101895403.1, 360 aa)
- Efp, Translation elongation factor P (EF-P)/translation initiation factor 5A (eIF-5A) (COG0231): Kalk_RS14855 (WP_101894993.1, 187 aa), Kalk_RS18195 (WP_101895605.1, 188 aa)
- Tsf, Translation elongation factor EF-Ts (COG0264): Kalk_RS04585 (WP_101893077.1, 294 aa)
- InfC, Translation initiation factor IF-3 (COG0290): Kalk_RS03455 (WP_101896202.1, 181 aa)
- InfA, Translation initiation factor IF-1 (COG0361): Kalk_RS21115 (WP_101896140.1, 72 aa)
- FusA, Translation elongation factor EF-G, a GTPase (COG0480): Kalk_RS06360 (WP_101893404.1, 697 aa)
- InfB, Translation initiation factor IF-2, a GTPase (COG0532): Kalk_RS06815 (WP_101893476.1, 897 aa)
- PrfB, Protein chain release factor PrfB (COG1186): Kalk_RS05055 (WP_101893165.1, 364 aa), Kalk_RS19380 (WP_101895826.1, 137 aa)
- PrfC, Peptide chain release factor RF-3 (COG4108): Kalk_RS17735 (WP_101895523.1, 528 aa)
Not found in this genome: SUI1 (COG0023), SUI2 (COG1093), GCD2 (COG1184), eRF1 (COG1503), GCD7 (COG1601), TIF6 (COG1976), EFB1 (COG2092), SelB (COG3276), TEF1 (COG5256), GCD11 (COG5257)
